FMN biosynthesis in Ophiocordyceps sinensis

Class: Cofactor biosynthesis. Proteins placed by automatic annotation (unreviewed entries).

Sub-pathway: FMN from riboflavin (ATP route)
Step 1 of 1: riboflavin kinase (EC 2.7.1.26). Genes: G6O67_008169 (A0A8H4PNC4)
  riboflavin + ATP = FMN + ADP + H(+) [RHEA:14357]
